Organism: Tepidimicrobium xylanilyticum. Proteins placed by automatic annotation (unreviewed entries).

Sub-pathway: indole and pyruvate from L-tryptophan
Step 1 of 1: tryptophanase (EC 4.1.99.1). Genes: tnaA (SAMN05660923_00674, A0A1H2TBX4)
  L-tryptophan + H2O = indole + pyruvate + NH4(+) [RHEA:19553]

Pathway: L-tryptophan degradation via pyruvate pathway (amino-acid degradation) in Tepidimicrobium xylanilyticum.
